Cysteine and methionine metabolism - Trichosurus vulpecula (common brushtail)
KEGG pathway tvp00270
Organism: Trichosurus vulpecula (common brushtail) (Eukaryotes > Animals > Mammals > other Metatheria)
Genes are placed on KEGG's reference pathway by orthology. The organism may not use every step.
Class: Metabolism > Amino acid metabolism

Methionine salvage pathway (module M00034, complete in this genome)
1) L-Methionine => S-Adenosyl-L-methionine. Orthophosphate + Diphosphate + S-Adenosyl-L-methionine <=> ATP + L-Methionine + H2O (R00177, EC 2.5.1.6). Catalysed by S-adenosylmethionine synthetase: MAT1A (118828541), MAT2A (118843035), MAT2B (118844194).
2) S-Adenosyl-L-methionine => S-Adenosylmethioninamine. S-Adenosyl-L-methionine + H+ <=> S-Adenosylmethioninamine + CO2 (R00178, EC 4.1.1.50). Catalysed by S-adenosylmethionine decarboxylase: AMD1 (118855728).
3) S-Adenosylmethioninamine => 5'-Methylthioadenosine. Reaction R01920. No gene is listed for this step.
4) 5'-Methylthioadenosine => 5-Methylthio-D-ribose. Reaction R01401. No gene is listed for this step.
5) 5-Methylthio-D-ribose => S-Methyl-5-thio-D-ribose 1-phosphate. Reaction R04143. No gene is listed for this step.
Alternative to steps 4-5: 5'-Methylthioadenosine => S-Methyl-5-thio-D-ribose 1-phosphate. 5'-Methylthioadenosine + Orthophosphate <=> Adenine + S-Methyl-5-thio-D-ribose 1-phosphate (R01402, EC 2.4.2.28). Catalysed by 5'-methylthioadenosine phosphorylase: MTAP (118831978); purine-nucleoside/S-methyl-5'-thioadenosine phosphorylase / adenosine deaminase: LACC1 (118846169).
6) S-Methyl-5-thio-D-ribose 1-phosphate <=> S-Methyl-5-thio-D-ribulose 1-phosphate (R04420, EC 5.3.1.23). Catalysed by methylthioribose-1-phosphate isomerase: MRI1 (118842762).
7) S-Methyl-5-thio-D-ribulose 1-phosphate => 2,3-Diketo-5-methylthiopentyl-1-phosphate. S-Methyl-5-thio-D-ribulose 1-phosphate <=> 2,3-Diketo-5-methylthiopentyl-1-phosphate + H2O (R07392, EC 4.2.1.109). Catalysed by methylthioribulose-1-phosphate dehydratase: APIP (118855285).
8) 2,3-Diketo-5-methylthiopentyl-1-phosphate => 2-Hydroxy-3-keto-5-methylthiopentenyl-1-phosphate. Reaction R07393. No gene is listed for this step.
9) 2-Hydroxy-3-keto-5-methylthiopentenyl-1-phosphate => 1,2-Dihydroxy-5-(methylthio)pent-1-en-3-one. Reaction R07394. No gene is listed for this step.
Alternative to steps 8-9: 2,3-Diketo-5-methylthiopentyl-1-phosphate => 1,2-Dihydroxy-5-(methylthio)pent-1-en-3-one. 2,3-Diketo-5-methylthiopentyl-1-phosphate + H2O <=> 1,2-Dihydroxy-5-(methylthio)pent-1-en-3-one + Orthophosphate (R07395, EC 3.1.3.77). Catalysed by enolase-phosphatase E1: ENOPH1 (118855456).
10) 1,2-Dihydroxy-5-(methylthio)pent-1-en-3-one => 4-Methylthio-2-oxobutanoic acid. 1,2-Dihydroxy-5-(methylthio)pent-1-en-3-one + Oxygen <=> 4-Methylthio-2-oxobutanoic acid + Formate (R07364, EC 1.13.11.54). Catalysed by 1,2-dihydroxy-3-keto-5-methylthiopentene dioxygenase: ADI1 (118842957), 118848185.
11) 4-Methylthio-2-oxobutanoic acid => L-Methionine. 4-Methylthio-2-oxobutanoic acid + L-Glutamate <=> L-Methionine + 2-Oxoglutarate (R07396, EC 2.6.1.5). Catalysed by tyrosine aminotransferase: TAT (118841486).

Methionine degradation (module M00035, complete in this genome)
1) L-Methionine => S-Adenosyl-L-methionine. Reaction R00177 (MAT1A, MAT2A, MAT2B), as in step 1 of module M00034.
2) S-Adenosyl-L-methionine => S-Adenosyl-L-homocysteine. S-Adenosyl-L-methionine + DNA cytosine <=> S-Adenosyl-L-homocysteine + 5-Methylcytosine in DNA (R04858, EC 2.1.1.37). Catalysed by DNA (cytosine-5)-methyltransferase 1: 118852268; DNA (cytosine-5)-methyltransferase 3: DNMT3A (118842931).
3) S-Adenosyl-L-homocysteine => L-Homocysteine. S-Adenosyl-L-homocysteine + H2O <=> Adenosine + L-Homocysteine (R00192, EC 3.13.2.1). Catalysed by adenosylhomocysteinase: 118839420, AHCY (118843010), AHCYL2 (118850469), AHCYL1 (118856359).
4) L-Serine + L-Homocysteine => L-Cystathionine. L-Serine + L-Homocysteine <=> L-Cystathionine + H2O (R01290, EC 4.2.1.22). Catalysed by cystathionine beta-synthase: CBS (118837872).

Further reactions
L-Cystathionine => L-Homocysteine. L-Cystathionine + H2O <=> L-Homocysteine + Ammonia + Pyruvate (R01286, EC 4.4.1.13). Catalysed by kynurenine---oxoglutarate transaminase / cysteine-S-conjugate beta-lyase / glutamine---phenylpyruvate transaminase: KYAT1 (118843507), KYAT3 (118847645).
L-Homocysteine => L-Methionine. 5-Methyltetrahydrofolate + L-Homocysteine <=> Tetrahydrofolate + L-Methionine (R00946, EC 2.1.1.13). Catalysed by 5-methyltetrahydrofolate--homocysteine methyltransferase: MTR (118847697).
L-Cystathionine <=> L-Cysteine. L-Cystathionine + H2O <=> L-Cysteine + Ammonia + 2-Oxobutanoate (R01001, EC 4.4.1.1). Catalysed by cystathionine gamma-lyase: CTH (118847580).
4-Methylthio-2-oxobutanoic acid => L-Methionine. L-Methionine + H2O + Oxygen <=> 4-Methylthio-2-oxobutanoic acid + Ammonia + Hydrogen peroxide (R00648, EC 1.4.3.2). Catalysed by L-amino-acid oxidase: 118835483, IL4I1 (118836277), 118836462, 118857902.
S-Adenosyl-L-methionine => S-Adenosyl-L-homocysteine. S-Adenosyl-L-methionine + Glycine <=> S-Adenosyl-L-homocysteine + Sarcosine (R00367, EC 2.1.1.20). Catalysed by glycine N-methyltransferase: 118856606.
S-Adenosylmethioninamine => 5'-Methylthioadenosine. S-Adenosylmethioninamine + Spermidine <=> 5'-Methylthioadenosine + Spermine (R02869, EC 2.5.1.22). Catalysed by spermine synthase: SMS (118838265).
1,2-Dihydroxy-5-(methylthio)pent-1-en-3-one => 3-(Methylthio)propanoate. 1,2-Dihydroxy-5-(methylthio)pent-1-en-3-one + Oxygen <=> 3-(Methylthio)propanoate + Formate + CO (R07363, EC 1.13.11.53). Catalysed by 1,2-dihydroxy-3-keto-5-methylthiopentene dioxygenase: ADI1, 118848185.
L-Homocysteine => L-Methionine. Betaine + L-Homocysteine <=> N,N-Dimethylglycine + L-Methionine (R02821, EC 2.1.1.5). Catalysed by betaine-homocysteine S-methyltransferase: BHMT (118852971).
L-Homocysteine => L-Methionine. S-Methyl-L-methionine + L-Homocysteine <=> 2 L-Methionine (R11063, EC 2.1.1.10). Catalysed by homocysteine S-methyltransferase: 118852977.
2-Oxobutanoate <=> (S)-2-Aminobutanoate. (S)-2-Aminobutanoate + 2-Oxoglutarate <=> 2-Oxobutanoate + L-Glutamate (R10991, EC 2.6.1.42). Catalysed by branched-chain amino acid aminotransferase: BCAT2 (118838616), BCAT1 (118851120).
(S)-2-Aminobutanoate => gamma-L-Glutamyl-L-2-aminobutyrate. ATP + L-Glutamate + (S)-2-Aminobutanoate <=> ADP + Orthophosphate + gamma-L-Glutamyl-L-2-aminobutyrate (R10993, EC 6.3.2.2). Catalysed by glutamate---cysteine ligase catalytic subunit: GCLC (118856203); glutamate---cysteine ligase regulatory subunit: GCLM (118856777).
gamma-L-Glutamyl-L-2-aminobutyrate => Ophthalmate. ATP + gamma-L-Glutamyl-L-2-aminobutyrate + Glycine <=> ADP + Orthophosphate + Ophthalmate (R10994, EC 6.3.2.3). Catalysed by glutathione synthase: GSS (118844115).
2-Oxobutanoate <=> (S)-2-Aminobutanoate. L-Alanine + 2-Oxobutanoate <=> Pyruvate + (S)-2-Aminobutanoate (R10992, EC 2.6.1.44). Catalysed by alanine-glyoxylate transaminase / (R)-3-amino-2-methylpropionate-pyruvate transaminase: AGXT2 (118849226).
L-Cysteine <=> Pyruvate. L-Cysteine + H2O <=> Hydrogen sulfide + Pyruvate + Ammonia (R00782, EC 4.4.1.1, 4.4.1.13). Catalysed by kynurenine---oxoglutarate transaminase / cysteine-S-conjugate beta-lyase / glutamine---phenylpyruvate transaminase: KYAT1, KYAT3; cystathionine gamma-lyase: CTH.
L-Cysteine => 3-Sulfino-L-alanine. L-Cysteine + Oxygen <=> 3-Sulfino-L-alanine (R00893, EC 1.13.11.20). Catalysed by cysteine dioxygenase: CDO1 (118832907).
3-Sulfino-L-alanine => 3-Sulfinylpyruvate. 3-Sulfino-L-alanine + 2-Oxoglutarate <=> 3-Sulfinylpyruvate + L-Glutamate (R02619, EC 2.6.1.1). Catalysed by aspartate aminotransferase, cytoplasmic: GOT1 (118828188), GOT1L1 (118844765); aspartate aminotransferase, mitochondrial: GOT2 (118842562), 118855390.
Mercaptopyruvate => 3-Mercaptolactate. 3-Mercaptolactate + NAD+ <=> Mercaptopyruvate + NADH + H+ (R03104, EC 1.1.1.27). Catalysed by L-lactate dehydrogenase: 118832073, 118832684, 118832964, 118837266, 118842912, 118846004, 118847676, LDHB (118850017), 118850447, 118853366.
Mercaptopyruvate => Pyruvate. Mercaptopyruvate + Thioredoxin <=> Hydrogen sulfide + Pyruvate + Thioredoxin disulfide (R03105, EC 2.8.1.2). Catalysed by thiosulfate/3-mercaptopyruvate sulfurtransferase: MPST (118850467), TST (118850468), 118857693.
L-Cysteine <=> Mercaptopyruvate. L-Cysteine + 2-Oxoglutarate <=> Mercaptopyruvate + Glutamate (R00896, EC 2.6.1.1). Catalysed by aspartate aminotransferase, cytoplasmic: GOT1, GOT1L1; aspartate aminotransferase, mitochondrial: GOT2, 118855390.
L-Cysteate <=> 3-Sulfopyruvate. L-Cysteate + 2-Oxoglutarate <=> 3-Sulfopyruvate + L-Glutamate (R02433, EC 2.6.1.1). Catalysed by aspartate aminotransferase, cytoplasmic: GOT1, GOT1L1; aspartate aminotransferase, mitochondrial: GOT2, 118855390.
L-Cystine => Thiocysteine. L-Cystine + H2O <=> Pyruvate + Ammonia + Thiocysteine (R02408, EC 4.4.1.1, 4.4.1.13). Catalysed by kynurenine---oxoglutarate transaminase / cysteine-S-conjugate beta-lyase / glutamine---phenylpyruvate transaminase: KYAT1, KYAT3; cystathionine gamma-lyase: CTH.
L-Serine => Dehydroalanine. L-Serine <=> Dehydroalanine + H2O (R00590, EC 4.3.1.17). Catalysed by L-serine/L-threonine ammonia-lyase: SDS (118833561), SDSL (118843602).
O-Phospho-L-serine <=> 3-Phosphonooxypyruvate. O-Phospho-L-serine + 2-Oxoglutarate <=> 3-Phosphonooxypyruvate + L-Glutamate (R04173, EC 2.6.1.52). Catalysed by phosphoserine aminotransferase: PSAT1 (118831194).
3-Phosphonooxypyruvate <=> 3-Phospho-D-glycerate. 3-Phospho-D-glycerate + NAD+ <=> 3-Phosphonooxypyruvate + NADH + H+ (R01513, EC 1.1.1.95). Catalysed by D-3-phosphoglycerate dehydrogenase / 2-oxoglutarate reductase: 118828294, 118858641.
(2R)-3-Sulfolactate <=> 3-Sulfopyruvate. (2R)-3-Sulfolactate + NAD+ <=> 3-Sulfopyruvate + NADH + H+ (R07136, EC 1.1.1.37). Catalysed by malate dehydrogenase: 118834373, MDH1 (118843550); malate dehydrogenase: 118854699, MDH2 (118857046).

Modules complete in this genome
Methionine degradation (M00035)
Methionine salvage pathway (M00034)
Cysteine biosynthesis, homocysteine + serine => cysteine (M00338)
